AGP25
Organism: Arabidopsis thaliana
Protein name: Classical arabinogalactan protein 25

Ligands in cell-cell communication lists:
AGP30 (Non-classical arabinogalactan protein 30): listed by PlantPhoneDB; from STRING